A/V-type ATP synthase in Pyrodictium delaneyi Su06

Genome GCF_001412615.1 (Crenarchaeota); 7 of 8 orthologous groups present.

- NtpA, Archaeal/vacuolar-type H+-ATPase catalytic subunit A/Vma1 (COG1155; EC 7.1.2.2): Pyrde_RS06485 (WP_197272756.1, 605 aa), Pyrde_RS06765 (WP_055409304.1, 593 aa)
- NtpB, Archaeal/vacuolar-type H+-ATPase subunit B/Vma2 (COG1156; EC 7.1.2.2): Pyrde_RS06490 (WP_197272656.1, 473 aa), Pyrde_RS06760 (WP_197272660.1, 464 aa)
- NtpI, Archaeal/vacuolar-type H+-ATPase subunit I/STV1 (COG1269; EC 7.1.2.2): Pyrde_RS06470 (WP_231656833.1, 699 aa), Pyrde_RS06780 (WP_055409310.1, 651 aa)
- NtpE, Archaeal/vacuolar-type H+-ATPase subunit E/Vma4 (COG1390; EC 7.1.2.2): Pyrde_RS06480 (WP_055409219.1, 210 aa), Pyrde_RS06770 (WP_055409306.1, 195 aa)
- NtpD, Archaeal/vacuolar-type H+-ATPase subunit D/Vma8 (COG1394; EC 7.1.2.2): Pyrde_RS06495 (WP_055410827.1, 220 aa), Pyrde_RS06755 (WP_055409303.1, 205 aa)
- NtpF, Archaeal/vacuolar-type H+-ATPase subunit F/Vma7 (COG1436; EC 7.1.2.2): Pyrde_RS06475 (WP_055409218.1, 102 aa), Pyrde_RS06775 (WP_055409308.1, 113 aa)
- NtpC, Archaeal/vacuolar-type H+-ATPase subunit C/Vma6 (COG1527; EC 7.1.2.2): Pyrde_RS06745 (WP_055409301.1, 341 aa)
Not found in this genome: NtpH (COG2811)
